MAP kinase activation

Organism: Plasmodium falciparum
Source: Reactome R-PFA-450294; GO: stress-activated MAPK cascade (GO:0051403)

Inferred computationally, by protein orthology, from the curated human pathway; names of forms and residue numbers follow that pathway's proteins.

PMID: 11242034, 19196711, 17637696, 11861597

Part of: MyD88 cascade initiated on plasma membrane; Toll Like Receptor 3 (TLR3) Cascade; TRAF6 mediated induction of NFkB and MAP kinases upon TLR7/8 or 9 activation; MyD88:MAL(TIRAP) cascade initiated on plasma membrane; TRIF (TICAM1)-mediated TLR4 signaling; Interleukin-17 signaling
Contains the pathways:
- activated TAK1 mediates p38 MAPK activation

Participating genes (sub-pathways included) (9): CDPK1, CDPK2, CDPK3, CDPK4, PF3D7_0926000, PF3D7_1104900, PF3D7_1352600, Q7KQK7, Q8IID5